1,4-dihydroxy-2-naphthoate biosynthesis in Candidatus Enterovibrio escicola

Class: Quinol/quinone metabolism. Proteins placed by automatic annotation (unreviewed entries).

Sub-pathway: 1,4-dihydroxy-2-naphthoate from chorismate
Step 1 of 7: isochorismate synthase (EC 5.4.4.2). Genes: menF (BTN49_2158, A0A2A5T261)
  chorismate = isochorismate [RHEA:18985]
Step 2 of 7: 2-succinyl-5-enolpyruvyl-6-hydroxy-3-cyclohexene-1-carboxylic-acid synthase (EC 2.2.1.9). Genes: menD (BTN49_2157, A0A2A5T290)
  isochorismate + 2-oxoglutarate + H(+) = 5-enolpyruvoyl-6-hydroxy-2-succinyl-cyclohex-3-ene-1-carboxylate + CO2 [RHEA:25593]
Step 6 of 7: 1,4-dihydroxy-2-naphthoyl-CoA synthase (EC 4.1.3.36). Genes: menB (BTN49_2154, A0A2A5T2A2)
  2-succinylbenzoyl-CoA + H(+) = 1,4-dihydroxy-2-naphthoyl-CoA + H2O [RHEA:26562]
